MapMan bin: Multi-process regulation > Rop-GTPase regulatory system > ROP-activating protein (RopGAP)
Species: Miscanthus sinensis
Database: MapMan bin assignment (PLAZA 5.0)
Identifier: 27.4.2
Parent bin: Multi-process regulation > Rop-GTPase regulatory system

Genes assigned to this bin (22):
- Misin01G411300
- MisinT087300
- Misin05G384100
- Misin10G025200
- Misin07G443100
- Misin02G355000
- Misin14G035800
- Misin01G346700
- Misin12G196900
- Misin11G190000
- Misin04G381900
- Misin02G396800
- Misin06G387400
- Misin15G054100
- Misin09G028100
- MisinT090600
- Misin19G007400
- Misin08G240200
- Misin04G109900
- Misin15G124300
- MisinT201000
- Misin01G411200
